One subsystem of KBase model GCF_000327505.1, a genome-scale metabolic model of Candidatus Aciduliprofundum sp. MAR08-339: 5 reactions.
The model file names no subsystems; reactions are grouped by the subsystem or pathway that their identifiers have in BiGG, VMH, KEGG or MetaCyc, so a group may be only a fragment of its pathway.

1. rxn03012, EC 3.5.99.-
   L-2-Amino-6-oxopimelate → H2O + H+ + tetrahydrodipicolinate  (cytosol)

2. 2,3,4,5-Tetrahydrodipicolinate:NAD+ oxidoreductase, EC 1.3.1.26
   NADH + H+ + Dihydrodipicolinate → NAD + tetrahydrodipicolinate  (cytosol)

3. meso-2,6-diaminoheptanedioate carboxy-lyase (L-lysine-forming), EC 4.1.1.20
   H+ + meso-2,6-Diaminopimelate → CO2 + L-Lysine  (cytosol)

4. UDP-N-acetylmuramoyl-L-alanyl-D-glutamate:(L)-meso-2,6-diaminoheptanedioate gamma-ligase (ADP-forming), EC 6.3.2.13
   ATP + meso-2,6-Diaminopimelate + UDP-N-acetylmuramoyl-L-alanyl-D-glutamate → ADP + Phosphate + H+ + UDP-N-acetylmuramoyl-L-alanyl-D-gamma-glutamyl-meso-2-6-diaminopimelate  (cytosol)

5. UDP-N-acetylmuramoyl-L-alanyl-D-glutamyl-meso-2,6-diaminoheptanedioate:D-alanyl-D-alanine ligase(ADP-forming), EC 6.3.2.10, 6.3.2.15
   ATP + Ala-Ala + UDP-N-acetylmuramoyl-L-alanyl-D-gamma-glutamyl-meso-2-6-diaminopimelate → ADP + Phosphate + H+ + UDP-N-acetylmuramoyl-L-alanyl-D-glutamyl-6-carboxy-L-lysyl-D-alanyl- D-alanine  (cytosol)

Subsystem: Lysine biosynthesis